cyanate degradation

Organism: Zea mays CML247
Source: MaizeGDB_E2P2_CML247 E2P2 pathway table (computationally predicted pathway/genome database)

Identifier: CYANCAT-PWY
Synonyms: cyanate catabolism
Pathway class: Detoxification; Nitrogen Compound Metabolism
Evidence in the reference record: experimental

Summary (from the reference record of this pathway):
General background: The catabolic activities involved in the degradation of cyanate in plants correspond to the outlined pathway in microorganisms [PMID 12232176]. The first enzyme, catalyzing the hydratation of cyanate to form the intermediate carbamate and final products ammonia and carbon dioxide (former EC 4.3.99.1 has been changed to the present EC 4.2.1.104) has not yet been identified in Arabidopsis. The second step catalyzed by carbonic anhydrase (syn. carbonate dehydratase - EC 4.2.1.1) comprises the reversible hydration of CO2 to bicarbonate, a reaction underlying many diverse physiological processes [PMID 8673298]. About the pathway: Carbonic anhydrases (CA's) in plants are divided into three groups, α-CA, β-CA and γ-CA. Carbon anhydrases are zinc metalloenzymes representing one of the most abundant soluble proteins in leaves of higher plants. Although identified in the three domains of life: archaea, bacteria and plants, underlining their vital metabolic importance, none of the carbonic anhydrases have been characterized in plants on a biochemical basis. However, their various functions exceeding the mere detoxification of cyanate has been the late focus in research elucidating the catalytic function [PMID 12147257] and role of CA's in plant metabolism. To date eight α-CAs, six β-CAs [PMID 17407539] and three γ-CAs (plus two γ-CA like proteins) [PMID 15604675] [PMID 16407270] have been identified in Arabidopsis thaliana. The familie of β-CA, restricted to plants and other eucaryotes [PMID 8673298] has been found to be involved in maintaining the supply of CO2 for Rubisco in the chloroplast [PMID 1463847] [PMID 8029363] or as a cytosolic enzyme catalyzing bicarbonate synthesis to feed the PEP carboxylase [PMID 7520589]. Β-carbonic anhydrases are targeted toward chloroplast (βCA1, βCA5), cytosol (β-CA2, β-CA3), plasma membrane (β-CA4) and mitochondria (β-CA6). This targeting and specific induced expression of those genes indicates that β-CA's play particular roles in the various compartments, tissues and organs of plants [PMID 17407539]. The γ-CA's, including the γ-CA like proteins have been demonstrated to be part of the complex of mitochondrial complex I [PMID 15821992] forming one out of three subcomplexes, i.e. the spherical extra matrix domain [PMID 16407270].

Reaction steps:
1. carbamate + 2 H+ => CO2 + ammonium (EC 4.2.1.104; RXN0-5222; spontaneous)
   follows step 3
2. CO2 + H2O <=> hydrogen carbonate + H+ (EC 4.2.1.1; RXN0-5224)
   enzyme: carbonic anhydrase, encoded by Zm00023ab039250, Zm00023ab039270, Zm00023ab085550, Zm00023ab095750, Zm00023ab103500, Zm00023ab104260, Zm00023ab163000, Zm00023ab163020, Zm00023ab181410, Zm00023ab202680, Zm00023ab325110, Zm00023ab370010, Zm00023ab399230
3. cyanate + hydrogen carbonate + H+ => carbamate + CO2 (EC 4.2.1.104; R524-RXN)
   no enzyme is linked to this step in the database

Genes (13): Zm00023ab039250, Zm00023ab039270, Zm00023ab085550, Zm00023ab095750, Zm00023ab103500, Zm00023ab104260, Zm00023ab163000, Zm00023ab163020, Zm00023ab181410, Zm00023ab202680, Zm00023ab325110, Zm00023ab370010, Zm00023ab399230
